Organism: Vibrio nigripulchritudo. Proteins placed by automatic annotation (unreviewed entries).

Member: D-glycero-beta-D-manno-heptose-7-phosphate kinase (EC 2.7.1.167); D-glycero-beta-D-manno-heptose 1-phosphate adenylyltransferase (EC 2.7.7.70). Genes: hldE (VIBNI_A0195, U4K1J0)
  D-glycero-beta-D-manno-heptose 7-phosphate + ATP = D-glycero-beta-D-manno-heptose 1,7-bisphosphate + ADP + H(+) [RHEA:27473]
  D-glycero-beta-D-manno-heptose 1-phosphate + ATP + H(+) = ADP-D-glycero-beta-D-manno-heptose + diphosphate [RHEA:27465]
Member: lipid IVA 3-deoxy-D-manno-octulosonic acid transferase (EC 2.4.99.12). Genes: VIBNI_A3686 (U4KAB9)
  lipid IVA (E. coli) + CMP-3-deoxy-beta-D-manno-octulosonate = alpha-Kdo-(2->6)-lipid IVA (E. coli) + CMP + H(+) [RHEA:28066]
Member: 3-deoxy-D-manno-octulosonic acid kinase (EC 2.7.1.166). Genes: kdkA (VIBNI_A3729, U4KHM9)
  an alpha-Kdo-(2->6)-lipid IVA + ATP = a 4-O-phospho-alpha-Kdo-(2->6)-lipid IVA + ADP + H(+) [RHEA:74271]

Pathway: LPS core biosynthesis (bacterial outer membrane biogenesis) in Vibrio nigripulchritudo.
